EIF5A hypusination in Meleagris gallopavo

Class: Protein modification. Proteins placed by automatic annotation (unreviewed entries).

Member: deoxyhypusine monooxygenase (EC 1.14.99.29). Genes: DOHH (G1MRT1)
  [eIF5A protein]-deoxyhypusine + AH2 + O2 = [eIF5A protein]-hypusine + A + H2O [RHEA:14101]
